Organism: Leptotrichia buccalis C-1013-b DSM 1135, genome GCF_000023905.1 (Fusobacteriota); 9 of 12 orthologous groups of one pathway present.

- AtpA, FoF1-type ATP synthase, alpha subunit (COG0056; EC 7.1.2.2): LEBU_RS03265 (WP_015768901.1, 501 aa)
  ATP + H2O + 4 H(+)(in) = ADP + phosphate + 5 H(+)(out)
- AtpD, FoF1-type ATP synthase, beta subunit (COG0055; EC 7.1.2.2): LEBU_RS03275 (WP_015768903.1, 465 aa)
  ATP + H2O + 4 H(+)(in) = ADP + phosphate + 5 H(+)(out)
- AtpG, FoF1-type ATP synthase, gamma subunit (COG0224; EC 7.1.2.2): LEBU_RS03270 (WP_015768902.1, 286 aa)
  ATP + H2O + 4 H(+)(in) = ADP + phosphate + 5 H(+)(out)
- AtpH, FoF1-type ATP synthase, delta subunit (COG0712; EC 7.1.2.2): LEBU_RS03260 (WP_015768900.1, 175 aa)
  ATP + H2O + 4 H(+)(in) = ADP + phosphate + 5 H(+)(out)
- AtpC, FoF1-type ATP synthase, epsilon subunit (COG0355; EC 7.1.2.2): LEBU_RS03280 (WP_015768904.1, 129 aa)
  ATP + H2O + 4 H(+)(in) = ADP + phosphate + 5 H(+)(out)
- AtpB, FoF1-type ATP synthase, membrane subunit a (COG0356; EC 7.1.2.2): LEBU_RS03240 (WP_015768896.1, 298 aa)
  ATP + H2O + 4 H(+)(in) = ADP + phosphate + 5 H(+)(out)
- AtpF, FoF1-type ATP synthase, membrane subunit b or b' (COG0711; EC 7.1.2.2): LEBU_RS03255 (WP_015768899.1, 164 aa)
  ATP + H2O + 4 H(+)(in) = ADP + phosphate + 5 H(+)(out)
- AtpE, FoF1-type ATP synthase, membrane subunit c/Archaeal/vacuolar-type H+-ATPase, subunit K (COG0636; EC 7.1.2.2): LEBU_RS03245 (WP_015768897.1, 78 aa)
  ATP + H2O + 4 H(+)(in) = ADP + phosphate + 5 H(+)(out)
- AtpZ, FoF1-type ATP synthase AtpZ/Atp1/AtpQ subunit, putative Ca2+/Mg2+ transporter (COG5336; EC 7.1.2.2): LEBU_RS08840 (WP_015769997.1, 122 aa)
  ATP + H2O + 4 H(+)(in) = ADP + phosphate + 5 H(+)(out)
Not found in this genome: AtpI (COG3312), Atp1 (COG5756), AtpR (COG5757)

Pathway or system: FoF1-type ATP synthase.
